A KEGG organism pathway
Organism: Shewanella psychrophila (Prokaryotes > Bacteria > other Gammaproteobacteria > Shewanella)
The steps and any description are KEGG's general ones. This genome's genes are matched to them by orthology.

Genes:
Sps_04856: 5-formyltetrahydrofolate cyclo-ligase [K01934; EC 6.3.3.2]
Sps_02690: dihydrofolate reductase [K00287; EC 1.5.1.3]
Sps_00695: serine hydroxymethyltransferase [K00600; EC 2.1.2.1]
Sps_00701: glycine/serine hydroxymethyltransferase [K00600; EC 2.1.2.1]
Sps_04127: serine hydroxymethyltransferase [K00600; EC 2.1.2.1]
Sps_02447: thymidylate synthase [K00560; EC 2.1.1.45]
Sps_04796: methionine synthase (B12-dependent) [K00548; EC 2.1.1.13]

The pathway described above: Folate transport and metabolism - Shewanella psychrophila
KEGG pathway spsw04981
Class: Organismal Systems > Digestive system
